Adenosylcobalamin biosynthesis in Ellagibacter isourolithinifaciens

Class: Cofactor biosynthesis. Proteins placed by automatic annotation (unreviewed entries).

Sub-pathway: cob(II)yrinate a,c-diamide from precorrin-2 (aerobic route)
Step 9 of 10: hydrogenobyrinic acid a,c-diamide synthase (glutamine-hydrolyzing) (EC 6.3.5.9). Genes: cobB (F8C90_05415, A0A6N6NP26)
  hydrogenobyrinate + 2 L-glutamine + 2 ATP + 2 H2O = hydrogenobyrinate a,c-diamide + 2 L-glutamate + 2 ADP + 2 phosphate + 2 H(+) [RHEA:12544]

Sub-pathway: cob(II)yrinate a,c-diamide from sirohydrochlorin (anaerobic route)
Step 6 of 10: cobalt-precorrin-5B (C(1))-methyltransferase (EC 2.1.1.195). Genes: cbiD (F8C90_05440, A0A6N6NS08)
  Co-precorrin-5B + S-adenosyl-L-methionine = Co-precorrin-6A + S-adenosyl-L-homocysteine [RHEA:26285]

Sub-pathway: adenosylcobalamin from cob(II)yrinate a,c-diamide
Step 5 of 7: adenosylcobinamide-phosphate guanylyltransferase (EC 2.7.7.62); adenosylcobinamide kinase (EC 2.7.1.156). Genes: F8C90_05405 (A0A6N6NNP3)
  adenosylcob(III)inamide phosphate + GTP + H(+) = adenosylcob(III)inamide-GDP + diphosphate [RHEA:22712]
  adenosylcob(III)inamide + GTP = adenosylcob(III)inamide phosphate + GDP + H(+) [RHEA:15765]
  adenosylcob(III)inamide + ATP = adenosylcob(III)inamide phosphate + ADP + H(+) [RHEA:15769]
Step 7 of 7: adenosylcobinamide-GDP ribazoletransferase (EC 2.7.8.26). Genes: cobS (F8C90_05400, A0A6N6NLJ8)
  alpha-ribazole + adenosylcob(III)inamide-GDP = adenosylcob(III)alamin + GMP + H(+) [RHEA:16049]
  alpha-ribazole 5'-phosphate + adenosylcob(III)inamide-GDP = adenosylcob(III)alamin 5'-phosphate + GMP + H(+) [RHEA:23560]

Not placed at a step:
Other members. Genes: cobJ (F8C90_05425, A0A6N6NLI0), cobQ (F8C90_05380, A0A6N6NMK7), cobK (F8C90_05365, A0A6N6NNF7), cbiE (F8C90_05420, A0A6N6NNG9), cobD (F8C90_05390, A0A6N6NNW7), F8C90_05395 (A0A6N6NRU3), cobM (F8C90_05445, A0A6N6NSB0)
